L-lysine degradation via saccharopine pathway in Bos indicus x Bos taurus

Class: Amino-acid degradation. Proteins placed by automatic annotation (unreviewed entries).

Sub-pathway: glutaryl-CoA from L-lysine
Step 1 of 6: saccharopine dehydrogenase (NADP(+), L-lysine-forming) (EC 1.5.1.8); saccharopine dehydrogenase (NAD(+), L-glutamate-forming) (EC 1.5.1.9). Genes: AASS (A0A4W2CW58)
  L-saccharopine + NADP(+) + H2O = L-lysine + 2-oxoglutarate + NADPH + H(+) [RHEA:19373]
  L-saccharopine + NAD(+) + H2O = (S)-2-amino-6-oxohexanoate + L-glutamate + NADH + H(+) [RHEA:24520]
Step 6 of 6: dihydrolipoyllysine-residue succinyltransferase (EC 2.3.1.61). Genes: ENSBIXG00000004596.1 (A0A4W2ER14)
  N(6)-[(R)-dihydrolipoyl]-L-lysyl-[protein] + succinyl-CoA = N(6)-[(R)-S(8)-succinyldihydrolipoyl]-L-lysyl-[protein] + CoA [RHEA:15213]
